Organism: Chara braunii
Source: MapMan bin assignment (PLAZA 5.0)

Genes assigned to this bin (1):
- CBR_g50931

MapMan bin: Protein biosynthesis > ribosome biogenesis > rRNA biosynthesis > ITS1 rRNA removal > pre-rRNA processing endonuclease (NOB1)
Identifier: 17.1.1.8.3
Parent bin: Protein biosynthesis > ribosome biogenesis > rRNA biosynthesis > ITS1 rRNA removal
